Osmoregulated periplasmic glucan (OPG) biosynthesis in Acidithiobacillus ferridurans

Class: Glycan metabolism. Proteins placed by automatic annotation (unreviewed entries).

Other members. Genes: AFERRID_21770 (A0A2Z6IKF4)
